Organism: Schrenkiella parvula
Source: MapMan bin assignment (PLAZA 5.0)

Genes assigned to this bin (1):
- Sp5g04260

MapMan bin: Amino acid metabolism > biosynthesis > pyruvate family > pyruvate-derived amino acids > ketol-acid reductoisomerase
Identifier: 4.1.3.2.2
Parent bin: Amino acid metabolism > biosynthesis > pyruvate family > pyruvate-derived amino acids
